EMBL GEMs Lentzea albidocapillata NRRL B 24057: Lysine metabolism
Organism: Lentzea albidocapillata NRRL B 24057
6 reactions and 7 genes.
The model file names no subsystems; reactions are grouped by the subsystem or pathway that their identifiers have in BiGG, VMH, KEGG or MetaCyc, so a group may be only a fragment of its pathway.

1. Lysine oxygenase, EC 1.13.12.2
   L-Lysine + O2 => CO2 + H+ + H2O + 5-Aminopentanamide  (cytosol)
   Genes: WP_084401279.1

2. APENTAMAH, EC 3.5.1.30
   H2O + 5-Aminopentanamide => 5-Aminopentanoate + Ammonia  (cytosol)

3. 5-aminopentanoate:2-oxoglutarate aminotransferase, EC 2.6.1.48
   2-Oxoglutarate + 5-Aminopentanoate <=> L-Glutamate + 5-Oxopentanoate  (cytosol)
   Genes: WP_030475427.1

4. Glutarate-semialdehyde:NAD+ oxidoreductase, EC 1.2.1.20
   H2O + NAD+ + 5-Oxopentanoate => 2 H+ + NADH + Glutarate  (cytosol)
   Genes: WP_030476842.1 or WP_030477352.1 or WP_051770424.1

5. Glutaryl-CoA synthetase, EC 6.2.1.6
   ATP + CoA + Glutarate => ADP + Phosphate + Glutaryl-CoA  (cytosol)
   Genes: WP_030478691.1

6. Glutaryl-CoA dehydrogenase (citosol), EC 1.3.99.7
   FAD + H+ + Glutaryl-CoA => Crotonoyl-CoA + CO2 + FADH2  (cytosol)
   Genes: WP_030476878.1

Genes: WP_030475427.1, WP_030478691.1, WP_030476878.1, WP_084401279.1, WP_030476842.1, WP_030477352.1, WP_051770424.1